(R)-pantothenate biosynthesis in Salinibacillus kushneri

Class: Cofactor biosynthesis. Proteins placed by automatic annotation (unreviewed entries).

Sub-pathway: (R)-pantoate from 3-methyl-2-oxobutanoate
Step 1 of 2: 3-methyl-2-oxobutanoate hydroxymethyltransferase (EC 2.1.2.11). Genes: panB (SAMN05421676_110117, A0A1I0I4K8)
  (6R)-5,10-methylene-5,6,7,8-tetrahydrofolate + 3-methyl-2-oxobutanoate + H2O = 2-dehydropantoate + (6S)-5,6,7,8-tetrahydrofolate [RHEA:11824]
Step 2 of 2: 2-dehydropantoate 2-reductase (EC 1.1.1.169). Genes: SAMN05421676_101468 (A0A1H9ZDI3), SAMN05421676_102195 (A0A1I0ALM3), SAMN05421676_109100 (A0A1I0HNR5)
  (R)-pantoate + NADP(+) = 2-dehydropantoate + NADPH + H(+) [RHEA:16233]

Sub-pathway: beta-alanine from L-aspartate
Step 1 of 1: aspartate 1-decarboxylase (EC 4.1.1.11). Genes: panD (SAMN05421676_110119, A0A1I0I4T1)
  L-aspartate + H(+) = beta-alanine + CO2 [RHEA:19497]

Sub-pathway: (R)-pantothenate from (R)-pantoate and beta-alanine
Step 1 of 1: pantoate--beta-alanine ligase (AMP-forming) (EC 6.3.2.1). Genes: panC (SAMN05421676_110118, A0A1I0I4X2)
  (R)-pantoate + beta-alanine + ATP = (R)-pantothenate + AMP + diphosphate + H(+) [RHEA:10912]
